Acetoin degradation in Streptomyces abyssalis

Class: Ketone degradation. Proteins placed by automatic annotation (unreviewed entries).

Other members. Genes: AN215_20865 (A0A1E7JF59)
